Lus10013179.g targets
Linum usitatissimum, PlantRegMap

Targets with a motif in a conserved element (527):
Lus10026334.g, Lus10035615.g, Lus10010891.g, Lus10010651.g, Lus10001818.g, Lus10029194.g, Lus10024652.g, Lus10009529.g, Lus10041365.g, Lus10024810.g, Lus10011178.g, Lus10003675.g, Lus10036589.g, Lus10029875.g, Lus10025429.g, Lus10012946.g, Lus10040801.g, Lus10010447.g, Lus10017323.g, Lus10032444.g, Lus10030849.g, Lus10027441.g, Lus10012170.g, Lus10024335.g, Lus10040428.g,
Lus10026414.g, Lus10028878.g, Lus10021622.g, Lus10009401.g, Lus10008191.g, Lus10023178.g, Lus10020628.g, Lus10011579.g, Lus10030883.g, Lus10034509.g, Lus10037651.g, Lus10020500.g, Lus10020173.g, Lus10032751.g, Lus10029438.g, Lus10012461.g, Lus10031822.g, Lus10002783.g, Lus10014014.g, Lus10015235.g, Lus10027493.g, Lus10005038.g, Lus10003613.g, Lus10032457.g, Lus10022976.g,
Lus10015381.g, Lus10036378.g, Lus10022663.g, Lus10007919.g, Lus10010405.g, Lus10004200.g, Lus10010441.g, Lus10024866.g, Lus10035642.g, Lus10017431.g, Lus10028434.g, Lus10024320.g, Lus10023977.g, Lus10007904.g, Lus10034373.g, Lus10032595.g, Lus10012881.g, Lus10037767.g, Lus10031372.g, Lus10023443.g, Lus10033246.g, Lus10036683.g, Lus10013350.g, Lus10030507.g, Lus10029305.g,
Lus10020563.g, Lus10041588.g, Lus10025027.g, Lus10014039.g, Lus10025420.g, Lus10029784.g, Lus10009857.g, Lus10015649.g, Lus10010161.g, Lus10008933.g, Lus10005459.g, Lus10028668.g, Lus10008366.g, Lus10027798.g, Lus10033436.g, Lus10004024.g, Lus10010667.g, Lus10004023.g, Lus10002173.g, Lus10009895.g, Lus10030666.g, Lus10000718.g, Lus10005258.g, Lus10004729.g, Lus10021515.g,
Lus10030241.g, Lus10040692.g, Lus10020644.g, Lus10040092.g, Lus10031823.g, Lus10020931.g, Lus10000859.g, Lus10031678.g, Lus10024567.g, Lus10041044.g, Lus10015346.g, Lus10000734.g, Lus10025421.g, Lus10020632.g, Lus10019839.g, Lus10003330.g, Lus10008082.g, Lus10008162.g, Lus10023885.g, Lus10024637.g, Lus10006819.g, Lus10040508.g, Lus10008238.g, Lus10004861.g, Lus10033160.g,
Lus10013037.g, Lus10005847.g, Lus10027175.g, Lus10023945.g, Lus10030306.g, Lus10023846.g, Lus10028387.g, Lus10013771.g, Lus10029202.g, Lus10030618.g, Lus10030955.g, Lus10021511.g, Lus10041187.g, Lus10032397.g, Lus10000497.g, Lus10015720.g, Lus10031337.g, Lus10029630.g, Lus10013141.g, Lus10032627.g, Lus10034571.g, Lus10037901.g, Lus10028593.g, Lus10001494.g, Lus10043254.g,
Lus10035339.g, Lus10010384.g, Lus10030103.g, Lus10031252.g, Lus10032273.g, Lus10039630.g, Lus10014164.g, Lus10035237.g, Lus10001578.g, Lus10019734.g, Lus10023667.g, Lus10028674.g, Lus10033577.g, Lus10026413.g, Lus10027458.g, Lus10006829.g, Lus10015231.g, Lus10010607.g, Lus10008305.g, Lus10031257.g, Lus10004554.g, Lus10013006.g, Lus10038124.g, Lus10039911.g, Lus10015299.g,
Lus10043338.g, Lus10022756.g, Lus10021193.g, Lus10040093.g, Lus10011022.g, Lus10003036.g, Lus10029406.g, Lus10018437.g, Lus10015635.g, Lus10012221.g, Lus10002166.g, Lus10015168.g, Lus10002159.g, Lus10005352.g, Lus10016703.g, Lus10001291.g, Lus10022078.g, Lus10017400.g, Lus10027289.g, Lus10031013.g, Lus10000387.g, Lus10039748.g, Lus10031911.g, Lus10037653.g, Lus10031828.g,
Lus10040270.g, Lus10037060.g, Lus10027808.g, Lus10036158.g, Lus10023631.g, Lus10031503.g, Lus10020349.g, Lus10000854.g, Lus10032420.g, Lus10006614.g, Lus10018367.g, Lus10012603.g, Lus10018348.g, Lus10037290.g, Lus10020181.g, Lus10028873.g, Lus10005739.g, Lus10008190.g, Lus10027648.g, Lus10021623.g, Lus10039304.g, Lus10037210.g, Lus10028963.g, Lus10026134.g, Lus10002102.g,
Lus10035031.g, Lus10011290.g, Lus10026504.g, Lus10008482.g, Lus10016561.g, Lus10031544.g, Lus10022356.g, Lus10022734.g, Lus10024683.g, Lus10007525.g, Lus10013039.g, Lus10006341.g, Lus10002335.g, Lus10031071.g, Lus10011248.g, Lus10031747.g, Lus10021297.g, Lus10012448.g, Lus10034471.g, Lus10038433.g, Lus10019496.g, Lus10026161.g, Lus10005748.g, Lus10023377.g, Lus10029503.g,
Lus10015377.g, Lus10035364.g, Lus10008505.g, Lus10024533.g, Lus10029581.g, Lus10016721.g, Lus10030404.g, Lus10018712.g, Lus10010295.g, Lus10039632.g, Lus10027162.g, Lus10005432.g, Lus10029209.g, Lus10023693.g, Lus10042944.g, Lus10005098.g, Lus10039271.g, Lus10008677.g, Lus10024613.g, Lus10023176.g, Lus10000996.g, Lus10021004.g, Lus10022225.g, Lus10022357.g, Lus10028062.g,
Lus10037904.g, Lus10015292.g, Lus10020272.g, Lus10021286.g, Lus10018528.g, Lus10030186.g, Lus10039831.g, Lus10004805.g, Lus10033683.g, Lus10024053.g, Lus10005952.g, Lus10017223.g, Lus10031389.g, Lus10005289.g, Lus10028287.g, Lus10012103.g, Lus10021009.g, Lus10031266.g, Lus10011147.g, Lus10025107.g, Lus10020174.g, Lus10031358.g, Lus10002972.g, Lus10027755.g, Lus10036602.g,
Lus10029246.g, Lus10038899.g, Lus10011668.g, Lus10039089.g, Lus10027972.g, Lus10008189.g, Lus10005754.g, Lus10028207.g, Lus10032485.g, Lus10029991.g, Lus10018421.g, Lus10014392.g, Lus10008125.g, Lus10037163.g, Lus10015468.g, Lus10028677.g, Lus10018771.g, Lus10033445.g, Lus10014071.g, Lus10017358.g, Lus10011309.g, Lus10020294.g, Lus10001904.g, Lus10020368.g, Lus10003706.g,
Lus10018848.g, Lus10010101.g, Lus10017882.g, Lus10030758.g, Lus10010752.g, Lus10009004.g, Lus10005969.g, Lus10027786.g, Lus10025214.g, Lus10018603.g, Lus10009063.g, Lus10011413.g, Lus10035148.g, Lus10040321.g, Lus10000421.g, Lus10008795.g, Lus10039667.g, Lus10019304.g, Lus10004151.g, Lus10041089.g, Lus10042266.g, Lus10022677.g, Lus10006312.g, Lus10004807.g, Lus10005479.g,
Lus10015075.g, Lus10008838.g, Lus10007663.g, Lus10039872.g, Lus10002346.g, Lus10035315.g, Lus10035184.g, Lus10031281.g, Lus10025253.g, Lus10020665.g, Lus10026979.g, Lus10021392.g, Lus10018007.g, Lus10015083.g, Lus10011520.g, Lus10037713.g, Lus10008662.g, Lus10019017.g, Lus10035334.g, Lus10025288.g, Lus10036996.g, Lus10005848.g, Lus10018755.g, Lus10021903.g, Lus10007322.g,
Lus10041381.g, Lus10031821.g, Lus10016743.g, Lus10009706.g, Lus10016434.g, Lus10015146.g, Lus10003399.g, Lus10031513.g, Lus10001120.g, Lus10003620.g, Lus10032759.g, Lus10034287.g, Lus10013121.g, Lus10010892.g, Lus10041674.g, Lus10003495.g, Lus10035819.g, Lus10023339.g, Lus10036480.g, Lus10027193.g, Lus10021401.g, Lus10004948.g, Lus10031253.g, Lus10038951.g, Lus10015153.g,
Lus10021159.g, Lus10022296.g, Lus10008089.g, Lus10032014.g, Lus10035512.g, Lus10008231.g, Lus10011287.g, Lus10042982.g, Lus10007576.g, Lus10002482.g, Lus10012188.g, Lus10013179.g, Lus10031601.g, Lus10034354.g, Lus10001696.g, Lus10023335.g, Lus10035205.g, Lus10026328.g, Lus10002544.g, Lus10026263.g, Lus10006179.g, Lus10042204.g, Lus10040819.g, Lus10012141.g, Lus10008594.g,
Lus10011106.g, Lus10031254.g, Lus10030024.g, Lus10014382.g, Lus10036023.g, Lus10017528.g, Lus10024440.g, Lus10024972.g, Lus10034652.g, Lus10018166.g, Lus10042675.g, Lus10035807.g, Lus10022951.g, Lus10012761.g, Lus10034091.g, Lus10028885.g, Lus10010024.g, Lus10008141.g, Lus10000972.g, Lus10039213.g, Lus10039152.g, Lus10036038.g, Lus10029243.g, Lus10035455.g, Lus10015441.g,
Lus10039127.g, Lus10001972.g, Lus10036708.g, Lus10036386.g, Lus10036449.g, Lus10023936.g, Lus10005228.g, Lus10041886.g, Lus10038194.g, Lus10021758.g, Lus10033000.g, Lus10018213.g, Lus10029679.g, Lus10025636.g, Lus10035806.g, Lus10027492.g, Lus10025046.g, Lus10040633.g, Lus10037843.g, Lus10014199.g, Lus10004464.g, Lus10010370.g, Lus10004621.g, Lus10042623.g, Lus10009544.g,
Lus10016291.g, Lus10002749.g, Lus10037888.g, Lus10034796.g, Lus10010873.g, Lus10038472.g, Lus10031530.g, Lus10002511.g, Lus10023935.g, Lus10009270.g, Lus10003235.g, Lus10005182.g, Lus10002621.g, Lus10014962.g, Lus10001568.g, Lus10031687.g, Lus10007432.g, Lus10006100.g, Lus10025490.g, Lus10030650.g, Lus10035411.g, Lus10014493.g, Lus10012961.g, Lus10026658.g, Lus10003957.g,
Lus10032205.g, Lus10002330.g, Lus10007362.g, Lus10036718.g, Lus10026315.g, Lus10036645.g, Lus10002713.g, Lus10010716.g, Lus10023920.g, Lus10041695.g, Lus10024565.g, Lus10027392.g, Lus10024542.g, Lus10022547.g, Lus10001589.g, Lus10032989.g, Lus10043154.g, Lus10041887.g, Lus10017439.g, Lus10036596.g, Lus10039180.g, Lus10004604.g, Lus10011505.g, Lus10007641.g, Lus10031953.g,
Lus10010740.g, Lus10039820.g
